MapMan bin: Cytoskeleton organisation > endoplasmic reticulum-cytoskeleton-plasma membrane interface > actin-binding protein (NET3)
Species: Coffea canephora
Database: MapMan bin assignment (PLAZA 5.0)
Identifier: 20.7.2
Parent bin: Cytoskeleton organisation > endoplasmic reticulum-cytoskeleton-plasma membrane interface

Genes assigned to this bin (1):
- Cc01_g20260
